Organism: Prasinoderma coloniale
Source: MapMan bin assignment (PLAZA 5.0)

Guanylyltransferase (1):
PRCOL_00002092

MapMan bin: RNA processing > RNA modification > histidine-tRNA maturation
Identifier: 16.5.10
Parent bin: RNA processing > RNA modification
Child terms with annotated genes: RNA processing > RNA modification > histidine-tRNA maturation > histidine-tRNA guanylyltransferase (ICA) (1)
